Grk6
Organism: Mus musculus (translated from human by orthology)
Evidence: text mining, prediction, high-throughput screens or automatic expansion of pathway diagrams; not curated as such by hand
Identifier: O70293
Protein name: G protein-coupled receptor kinase 6

Text-mined or predicted regulation:
- Phosphorylation at Thr485 by Prkcb [KEA; PMID 17570479]